One subsystem of EMBL GEMs Roseivivax atlanticus 22II s10s, a genome-scale metabolic model of Roseivivax atlanticus 22II s10s: 98 reactions and 56 genes.
The model file names no subsystems; reactions are grouped by the subsystem or pathway that their identifiers have in BiGG, VMH, KEGG or MetaCyc, so a group may be only a fragment of its pathway.

- 2',3'-Cyclic UMP + H2O → 3'-UMP + H+ in the periplasm. 2',3'-cyclic-nucleotide phosphodiesterase (UMP) (periplasm) (EC 3.1.4.16), encoded by WP_081749853.1.
- 3'-UMP + H2O → Phosphate + Uridine in the periplasm. 3'-nucleotidase (UMP) (periplasm) (EC 3.1.3.6), encoded by WP_081749853.1.
- 2',3'-Cyclic CMP + H2O → 3'-cmp + H+ in the periplasm. 2',3'-cyclic-nucleotide phosphodiesterase (CMP) (periplasm) (EC 3.1.4.16), encoded by WP_081749853.1.
- 3'-cmp + H2O → Cytidine + Phosphate in the periplasm. 3'-nucleotidase (CMP) (periplasm) (EC 3.1.3.6), encoded by WP_081749853.1.
- 2',3'-Cyclic AMP + H2O → 3'-AMP + H+ in the periplasm. 2',3'-cyclic-nucleotide phosphodiesterase (AMP) (periplasm) (EC 3.1.4.16), encoded by WP_081749853.1.
- 3'-AMP + H2O → Adenosine + Phosphate in the periplasm. 3'-nucleotidase (AMP) (periplasm) (EC 3.1.3.6), encoded by WP_081749853.1.
- 2',3'-Cyclic GMP + H2O → 3'-GMP + H+ in the periplasm. 2',3'-cyclic-nucleotide phosphodiesterase (GMP) (periplasm) (EC 3.1.4.16), encoded by WP_081749853.1.
- 3'-GMP + H2O → Guanosine + Phosphate in the periplasm. 3'-nucleotidase (GMP) (periplasm) (EC 3.1.3.6), encoded by WP_081749853.1.
- AMP + ATP ⇌ 2 ADP in the cytosol. Adenylate kinase (EC 2.7.4.3), encoded by WP_043845724.1.
- AMP + GTP ⇌ ADP + GDP in the cytosol. Adentylate kinase (GTP) (EC 2.7.4.4), encoded by WP_043845724.1.
- ATP → CAMP + Diphosphate in the cytosol. Adenylate cyclase (EC 4.6.1.1), no gene assigned.
- CAMP + H2O → AMP + H+ in the cytosol. 3',5'-cyclic-nucleotide phosphodiesterase (EC 3.1.4.53), encoded by WP_051487757.1.
- AMP + H2O → Adenine + Alpha-D-Ribose 5-phosphate in the cytosol. AMP nucleosidase (EC 3.2.2.4), encoded by WP_043844867.1.
- Adenine + H+ + H2O → Hypoxanthine + Ammonium in the cytosol. Adenine deaminase (EC 3.5.4.2), encoded by WP_043841303.1.
- H2O + Hypoxanthine + NAD+ → H+ + NADH + Xanthine in the cytosol. Hypoxanthine dehydrogenase (EC 1.17.1.4), encoded by WP_043846157.1 or WP_051487703.1 or (WP_043842072.1 and WP_043842074.1).
- Phosphate + Xanthosine ⇌ Alpha-D-Ribose 1-phosphate + Xanthine in the cytosol. Purine-nucleoside phosphorylase (Xanthosine) (EC 2.4.2.1), encoded by WP_043842860.1.
- Adenosine + Phosphate ⇌ Adenine + Alpha-D-Ribose 1-phosphate in the cytosol. Purine-nucleoside phosphorylase (Adenosine) (EC 2.4.2.1), encoded by WP_043842860.1.
- Adenine + 5-Phospho-alpha-D-ribose 1-diphosphate → AMP + Diphosphate in the cytosol. Adenine phosphoribosyltransferase (EC 2.4.2.8), encoded by WP_043846827.1.
- Deoxyadenosine + Phosphate ⇌ 2-Deoxy-D-ribose 1-phosphate + Adenine in the cytosol. Purine-nucleoside phosphorylase (Deoxyadenosine) (EC 2.4.2.1), encoded by WP_043842860.1.
- Deoxyuridine + Phosphate ⇌ 2-Deoxy-D-ribose 1-phosphate + Uracil in the cytosol. Deoxyuridine phosphorylase (EC 2.4.2.4), encoded by WP_043842860.1 or WP_043846841.1 or WP_043847457.1.
- Deoxyguanosine + Phosphate ⇌ 2-Deoxy-D-ribose 1-phosphate + Guanine in the cytosol. Purine-nucleoside phosphorylase (Deoxyguanosine) (EC 2.4.2.4), encoded by WP_043842860.1.
- Deoxyinosine + Phosphate ⇌ 2-Deoxy-D-ribose 1-phosphate + Hypoxanthine in the cytosol. Purine-nucleoside phosphorylase (Deoxyinosine) (EC 2.4.2.4), encoded by WP_043842860.1.
- Phosphate + Thymidine ⇌ 2-Deoxy-D-ribose 1-phosphate + Thymine in the cytosol. Thymidine phosphorylase (EC 2.4.2.4), encoded by WP_043846841.1 or WP_043847457.1.
- Hypoxanthine + 5-Phospho-alpha-D-ribose 1-diphosphate → IMP + Diphosphate in the cytosol. Hypoxanthine phosphoribosyltransferase (Hypoxanthine) (EC 2.4.2.8), encoded by WP_043841061.1 or WP_043841296.1.
- H2O + IMP → Inosine + Phosphate in the cytosol. 5'-nucleotidase (IMP) (EC 3.1.3.5), encoded by WP_043841089.1 or WP_043841692.1.
- H2O + Inosine → Hypoxanthine + D-Ribose in the cytosol. Inosine hydrolase (EC 3.2.2.8), encoded by WP_043842466.1.
- Inosine + Phosphate ⇌ Hypoxanthine + Alpha-D-Ribose 1-phosphate in the cytosol. Purine-nucleoside phosphorylase (Inosine) (EC 2.4.2.15), encoded by WP_043842860.1.
- Guanosine + Phosphate ⇌ Guanine + Alpha-D-Ribose 1-phosphate in the cytosol. Purine-nucleoside phosphorylase (Guanosine) (EC 2.4.2.15), encoded by WP_043842860.1.
- Guanine + H+ + H2O → Ammonium + Xanthine in the cytosol. Guanine deaminase (EC 3.5.4.3), encoded by WP_043844658.1 or WP_043845171.1.
- H2O + NAD+ + Xanthine → H+ + NADH + Urate in the cytosol. Xanthine dehydrogenase (EC 1.17.1.4), encoded by WP_043846157.1 or WP_051487703.1 or (WP_043842072.1 and WP_043842074.1).
- 5-Phospho-alpha-D-ribose 1-diphosphate + Xanthine → Diphosphate + Xanthosine 5'-phosphate in the cytosol. Xanthine phosphoribosyltransferase (EC 2.4.2.8), encoded by WP_043841061.1.
- H2O + Xanthosine 5'-phosphate → Phosphate + Xanthosine in the cytosol. 5'-nucleotidase (XMP) (EC 3.1.3.5), encoded by WP_043841089.1 or WP_043841692.1 or WP_043842969.1.
- H2O + Xanthosine → D-Ribose + Xanthine in the cytosol. Xanthosine hydrolase (EC 3.2.2.1), encoded by WP_043842466.1.
- Guanine + 5-Phospho-alpha-D-ribose 1-diphosphate → GMP + Diphosphate in the cytosol. Guanine phosphoribosyltransferase (EC 2.4.2.8), encoded by WP_043841061.1 or WP_043841296.1.
- ATP + GMP ⇌ ADP + GDP in the cytosol. Guanylate kinase (GMP:ATP) (EC 2.7.4.8), encoded by WP_043841204.1.
- GMP + H2O → Guanosine + Phosphate in the cytosol. 5'-nucleotidase (GMP) (EC 3.1.3.5), encoded by WP_043841089.1 or WP_043841692.1 or WP_043842969.1.
- 5-Phospho-alpha-D-ribose 1-diphosphate + Uracil → Diphosphate + UMP in the cytosol. Uracil phosphoribosyltransferase (EC 2.4.2.9), encoded by WP_043846839.1.
- H2O + UMP → Phosphate + Uridine in the cytosol. 5'-nucleotidase (UMP) (EC 3.1.3.5), encoded by WP_043841089.1 or WP_043841692.1 or WP_043842969.1.
- ATP + UMP ⇌ ADP + UDP in the cytosol. UMP kinase (EC 2.7.4.4), encoded by WP_043842952.1 or WP_043844552.1.
- ATP + H+ + H2O → ITP + Ammonium in the cytosol. ATP amine hydrolysis (spontaneous) (EC 3.5.4.18), spontaneous (no gene).
- AMP + ITP ⇌ ADP + IDP in the cytosol. Adentylate kinase (ITP), encoded by WP_043845724.1.
- H2O + ITP → H+ + IMP + Diphosphate in the cytosol. Nucleoside triphosphate pyrophosphorylase (itp) (EC 3.6.1.8), encoded by WP_043844139.1.
- Cytosine + H+ + H2O → Ammonium + Uracil in the cytosol. Cytosine deaminase (EC 3.5.4.1), encoded by WP_043843286.1.
- ATP + CMP ⇌ ADP + CDP in the cytosol. Cytidylate kinase (CMP) (EC 2.7.4.25), encoded by WP_043842952.1 or WP_043844552.1.
- ATP + CDP ⇌ ADP + CTP in the cytosol. Nucleoside-diphosphate kinase (ATP:CDP) (EC 2.7.4.6), encoded by WP_043841535.1 or WP_043845724.1.
- CTP + H2O → CMP + H+ + Diphosphate in the cytosol. Nucleoside triphosphate pyrophosphorylase (ctp) (EC 3.6.1.8), encoded by WP_043841359.1 or WP_043845317.1 or WP_081749737.1.
- CDP + Reduced thioredoxin → DCDP + H2O + Oxidized thioredoxin in the cytosol. Ribonucleoside-diphosphate reductase (CDP) (EC 1.17.4.1), encoded by WP_043841070.1 or WP_043843608.1 or WP_043844226.1 or WP_043844500.1 or (WP_043846938.1 and WP_043846940.1).
- ATP + DCMP ⇌ ADP + DCDP in the cytosol. Cytidylate kinase (dCMP) (EC 2.7.4.25), encoded by WP_043842952.1 or WP_043844552.1.
- ATP + DCDP ⇌ ADP + DCTP in the cytosol. Nucleoside-diphosphate kinase (ATP:dCDP) (EC 2.7.4.6), encoded by WP_043841535.1 or WP_043845724.1.
- DCTP + H2O → DCMP + H+ + Diphosphate in the cytosol. Nucleoside triphosphate pyrophosphorylase (dctp) (EC 3.6.1.65), encoded by WP_043841359.1 or WP_043845317.1 or WP_081749737.1.
- DCMP + H2O → Deoxycytidine + Phosphate in the cytosol. 5'-nucleotidase (dCMP) (EC 3.1.3.89), encoded by WP_043841692.1 or WP_043842969.1 or WP_043844257.1.
- Deoxycytidine + H+ + H2O → Deoxyuridine + Ammonium in the cytosol. Deoxycytidine deaminase (EC 3.5.4.5), encoded by WP_043846843.1 or WP_051487447.1.
- ATP + Deoxyuridine → ADP + DUMP + H+ in the cytosol. Deoxyuridine kinase (ATP:Deoxyuridine) (EC 2.7.1.21), encoded by WP_043843065.1 or WP_081749693.1.
- DUMP + H2O → Deoxyuridine + Phosphate in the cytosol. 5'-nucleotidase (dUMP) (EC 3.1.3.89), encoded by WP_043841692.1 or WP_043842969.1 or WP_043844257.1.
- ATP + DUMP ⇌ ADP + DUDP in the cytosol. Uridylate kinase (dUMP) (EC 2.7.4.9), encoded by WP_043844552.1.
- ATP + DUDP ⇌ ADP + DUTP in the cytosol. Nucleoside-diphosphate kinase (ATP:dUDP) (EC 2.7.4.6), encoded by WP_043841535.1 or WP_043845724.1.
- DUTP + H2O → DUMP + H+ + Diphosphate in the cytosol. DUTP diphosphatase (EC 3.6.1.23), encoded by WP_043845635.1.
- CDP + Glutaredoxin (reduced) → DCDP + Glutaredoxin (oxidized) + H2O in the cytosol. Ribonucleoside-diphosphate reductase (CDP) (glutaredoxin), encoded by WP_043844801.1 and WP_043846938.1 and WP_043846940.1.
- 2 GTP → 2 Diphosphate + Cyclic diguanosine monophosphate in the cytosol. Diguanylate cyclase, encoded by WP_043841284.1 or WP_043842894.1 or WP_043844980.1 or WP_051487475.1 or WP_051487757.1 or WP_081749667.1 or WP_081749678.1.
- GTP + H+ + H2O → Ammonium + XTP in the cytosol. GTP amine hydrolysis (spontaneous), spontaneous (no gene).
- H2O + XTP → H+ + Diphosphate + Xanthosine 5'-phosphate in the cytosol. Nucleoside triphosphate pyrophosphorylase (xtp) (EC 3.6.1.66), encoded by WP_043844139.1.
- H2O + 5-Phosphoguanylyl(3->5)guanosine → 2 GMP + H+ in the cytosol. Linear diguanylate phosphodiesterase, no gene assigned.
- ATP + GDP ⇌ ADP + GTP in the cytosol. Nucleoside-diphosphate kinase (ATP:GDP) (EC 2.7.4.6), encoded by WP_043841535.1 or WP_043845724.1.
- ATP + UDP ⇌ ADP + UTP in the cytosol. Nucleoside-diphosphate kinase (ATP:UDP) (EC 2.7.4.6), encoded by WP_043841535.1 or WP_043845724.1.
- H2O + UTP → H+ + Diphosphate + UMP in the cytosol. Nucleoside triphosphate pyrophosphorylase (utp) (EC 3.6.1.8), encoded by WP_043841359.1.
- ATP + H+ + Nicotinate D-ribonucleotide ⇌ Deamino-NAD+ + Diphosphate in the cytosol. Nicotinate-nucleotide adenylyltransferase (EC 2.7.7.18), encoded by WP_043843341.1.
- CMP + H2O → Cytidine + Phosphate in the cytosol. 5'-nucleotidase (CMP) (EC 3.1.3.91), encoded by WP_043841089.1 or WP_043841692.1 or WP_043842969.1.
- Cytidine + H+ + H2O → Ammonium + Uridine in the cytosol. Cytidine deaminase (EC 3.5.4.5), encoded by WP_043846843.1 or WP_051487447.1.
- AMP + H2O → Adenosine + Phosphate in the cytosol. 5'-nucleotidase (AMP) (EC 3.1.3.5), encoded by WP_043841089.1 or WP_043841692.1 or WP_043842969.1.
- Adenosine + H+ + H2O → Inosine + Ammonium in the cytosol. Adenosine deaminase (EC 3.5.4.4), encoded by WP_043846875.1.
- Adenosine + ATP → ADP + AMP + H+ in the cytosol. Adenosine kinase (EC 2.7.1.74), encoded by WP_043842702.1 or WP_043845724.1.
- GTP + H2O → GMP + H+ + Diphosphate in the cytosol. Nucleoside triphosphate pyrophosphorylase (gtp) (EC 3.6.1.8), encoded by WP_043841359.1 or WP_043845317.1.
- ATP + H2O → AMP + H+ + Diphosphate in the cytosol. Nucleoside triphosphate pyrophosphorylase (atp) (EC 3.6.1.8), encoded by WP_043841359.1.
- ADP + Reduced thioredoxin → DADP + H2O + Oxidized thioredoxin in the cytosol. Ribonucleoside-diphosphate reductase (ADP) (EC 1.17.4.1), encoded by WP_043841070.1 or WP_043843608.1 or WP_043844226.1 or WP_043844500.1.
- ATP + DAMP ⇌ ADP + DADP in the cytosol. Deoxyadenylate kinase (EC 2.7.4.3), encoded by WP_043845724.1 or WP_051487760.1.
- ATP + DADP ⇌ ADP + DATP in the cytosol. Nucleoside-diphosphate kinase (ATP:dADP) (EC 2.7.4.6), encoded by WP_043841535.1 or WP_043845724.1.
- DATP + H+ + H2O → DITP + Ammonium in the cytosol. DATP amine hydrolysis (spontaneous), spontaneous (no gene).
- DITP + H2O → DIMP + H+ + Diphosphate in the cytosol. Nucleoside triphosphate pyrophosphorylase (ditp) (EC 3.6.1.66), encoded by WP_043844139.1.
- DIMP + H2O → Deoxyinosine + Phosphate in the cytosol. 5'-nucleotidase (dIMP), encoded by WP_043841692.1 or WP_043844257.1.
- DATP + H2O → DAMP + H+ + Diphosphate in the cytosol. Nucleoside triphosphate pyrophosphorylase (datp) (EC 3.6.1.19), encoded by WP_043841359.1.
- DAMP + H2O → Deoxyadenosine + Phosphate in the cytosol. 5'-nucleotidase (dAMP) (EC 3.1.3.89), encoded by WP_043841692.1 or WP_043842969.1 or WP_043844257.1.
- Deoxyadenosine + H+ + H2O → Deoxyinosine + Ammonium in the cytosol. Deoxyadenosine deaminase (EC 3.5.4.4), encoded by WP_043846875.1.
- ADP + Glutaredoxin (reduced) → DADP + Glutaredoxin (oxidized) + H2O in the cytosol. Ribonucleoside-diphosphate reductase (ADP) (glutaredoxin), encoded by WP_043844801.1 and WP_043846938.1 and WP_043846940.1.
- GDP + Reduced thioredoxin → DGDP + H2O + Oxidized thioredoxin in the cytosol. Ribonucleoside-diphosphate reductase (GDP) (EC 1.17.4.1), encoded by WP_043841070.1 or WP_043843608.1 or WP_043844226.1 or WP_043844500.1 or (WP_043846938.1 and WP_043846940.1).
- ATP + DGMP ⇌ ADP + DGDP in the cytosol. Deoxyguanylate kinase (dGMP:ATP) (EC 2.7.4.8), encoded by WP_043841204.1.
- ATP + DGDP ⇌ ADP + DGTP in the cytosol. Nucleoside-diphosphate kinase (ATP:dGDP) (EC 2.7.4.6), encoded by WP_043841535.1 or WP_043845724.1.
- DGTP + H2O → DGMP + H+ + Diphosphate in the cytosol. Nucleoside triphosphate pyrophosphorylase (dgtp) (EC 3.6.1.19), encoded by WP_043841359.1 or WP_043845317.1.
- DGMP + H2O → Deoxyguanosine + Phosphate in the cytosol. 5'-nucleotidase (dGMP) (EC 3.1.3.89), encoded by WP_043841692.1 or WP_043842969.1 or WP_043844257.1.
- DGTP + H2O → Deoxyguanosine + Inorganic triphosphate in the cytosol. Nucleoside triphosphate tripolyhydrolase (EC 3.1.5.1), encoded by WP_043841132.1.
- GDP + Glutaredoxin (reduced) → DGDP + Glutaredoxin (oxidized) + H2O in the cytosol. Ribonucleoside-diphosphate reductase (GDP) (glutaredoxin), encoded by WP_043844801.1 and WP_043846938.1 and WP_043846940.1.
- Reduced thioredoxin + UDP → DUDP + H2O + Oxidized thioredoxin in the cytosol. Ribonucleoside-diphosphate reductase (UDP) (EC 1.17.4.1), encoded by WP_043841070.1 or WP_043843608.1 or WP_043844226.1 or WP_043844500.1.
- Glutaredoxin (reduced) + UDP → DUDP + Glutaredoxin (oxidized) + H2O in the cytosol. Ribonucleoside-diphosphate reductase (UDP) (glutaredoxin), encoded by WP_043844801.1 and WP_043846938.1 and WP_043846940.1.
- ATP + Flavodoxin (reduced) - obsolete → DATP + H2O + Flavodoxin (oxidized) - obsolete in the cytosol. Ribonucleoside-triphosphate reductase (ATP) (flavodoxin), no gene assigned.
- ATP + DTMP ⇌ ADP + DTDP in the cytosol. DTMP kinase (EC 2.7.4.9), encoded by WP_051487555.1.
- ATP + DTDP ⇌ ADP + DTTP in the cytosol. Nucleoside-diphosphate kinase (ATP:dTDP) (EC 2.7.4.6), encoded by WP_043841535.1 or WP_043845724.1.
- DTTP + H2O → DTMP + H+ + Diphosphate in the cytosol. Nucleoside triphosphate pyrophosphorylase (dttp) (EC 3.6.1.19), encoded by WP_043841359.1.
- DTMP + H2O → Phosphate + Thymidine in the cytosol. 5'-nucleotidase (dTMP) (EC 3.1.3.89), encoded by WP_043841692.1 or WP_043842969.1 or WP_043844257.1.
- ATP + Thymidine → ADP + DTMP + H+ in the cytosol. Thymidine kinase (ATP:thymidine) (EC 2.7.1.21), encoded by WP_043843065.1 or WP_081749693.1.

Genes: WP_081749853.1, WP_043846875.1, WP_043841303.1, WP_043845724.1, WP_043842702.1, WP_043846827.1, WP_043844867.1, WP_043843286.1, WP_043846843.1, WP_051487447.1, WP_043842952.1, WP_043844552.1, WP_051487760.1, WP_043841204.1, WP_043841284.1, WP_043842894.1, WP_043844980.1, WP_051487475.1, WP_051487757.1, WP_081749667.1, WP_081749678.1, WP_051487555.1, WP_043843065.1, WP_081749693.1, WP_043842860.1, WP_043846841.1, WP_043847457.1, WP_043845635.1, WP_043844658.1, WP_043845171.1, WP_043841061.1, WP_043841296.1, WP_043846157.1, WP_051487703.1, WP_043842072.1, WP_043842074.1, WP_043842466.1, WP_043841535.1, WP_043843341.1, WP_043841692.1, WP_043842969.1, WP_043844257.1, WP_043841089.1, WP_043841359.1, WP_043845317.1, WP_043844139.1, WP_081749737.1, WP_043841132.1, WP_043841070.1, WP_043843608.1, WP_043844226.1, WP_043844500.1, WP_043844801.1, WP_043846938.1, WP_043846940.1, WP_043846839.1

Subsystem: Nucleotide Salvage Pathway